Pathway: Oxidative phosphorylation - Macaca nemestrina (pig-tailed macaque)
KEGG pathway mni00190
Organism: Macaca nemestrina (pig-tailed macaque) (Eukaryotes > Animals > Mammals > Primates)
Projected from a reference pathway through KEGG orthologs, so not all of it need apply to this organism.
Class: Metabolism > Energy metabolism

[Reactions]
  Succinate + Quinone => Fumarate + Hydroquinone. Quinone + Succinate <=> Hydroquinone + Fumarate (R02164, EC 1.3.5.1). Catalysed by succinate dehydrogenase (ubiquinone) flavoprotein subunit: SDHA (105468985); succinate dehydrogenase (ubiquinone) iron-sulfur subunit: SDHB (105483145); succinate dehydrogenase (ubiquinone) cytochrome b560 subunit: 105480281, 105493055, SDHC (105498215); succinate dehydrogenase (ubiquinone) membrane anchor subunit: SDHD (105493610).
  Ubiquinone + NADH + H+ => Ubiquinol + NAD+. Ubiquinone + NADH + H+ + 4 H+ <=> Ubiquinol + NAD+ + 4 H+ (R11945, EC 7.1.1.2). Catalysed by NADH dehydrogenase (ubiquinone) Fe-S protein 1: NDUFS1 (105468281); NADH dehydrogenase (ubiquinone) Fe-S protein 2: NDUFS2 (105498205); NADH dehydrogenase (ubiquinone) Fe-S protein 3: NDUFS3 (105471693); NADH dehydrogenase (ubiquinone) Fe-S protein 7: NDUFS7 (105486180); NADH dehydrogenase (ubiquinone) Fe-S protein 8: NDUFS8 (105469699); NADH dehydrogenase (ubiquinone) flavoprotein 1: NDUFV1 (105469694); NADH dehydrogenase (ubiquinone) flavoprotein 2: NDUFV2 (105478880).
  Ubiquinone + Succinate <=> Ubiquinol + Fumarate (R13223, EC 1.3.5.1). Catalysed by succinate dehydrogenase (ubiquinone) flavoprotein subunit: SDHA; succinate dehydrogenase (ubiquinone) iron-sulfur subunit: SDHB.

[Other genes on the map]
  NDUFS6 (105463264): NADH dehydrogenase [ubiquinone] iron-sulfur protein 6, mitochondrial [K03939]
  105463398: F-type H+-transporting ATPase subunit b [K02127]
  NDUFB11 (105463793): NADH dehydrogenase [ubiquinone] 1 beta subcomplex subunit 11, mitochondrial [K11351]
  COX7B (105464285): cytochrome c oxidase subunit 7b [K02271]
  NDUFA6 (105464351): NADH dehydrogenase [ubiquinone] 1 alpha subcomplex subunit 6 [K03950]
  COX7A2L (105464914): cytochrome c oxidase subunit 7a [K02270]
  ATP6V1E2 (105464966): V-type proton ATPase subunit E 2 [K02150]
  ATP6V1B1 (105465235): V-type proton ATPase subunit B, kidney isoform [K02147]
  PPA1 (105466078): inorganic pyrophosphatase [K01507; EC 3.6.1.1]
  NDUFA2 (105467025): LOW QUALITY PROTEIN: NADH dehydrogenase [ubiquinone] 1 alpha subcomplex subunit 2 [K03946]
  UQCRQ (105467163): ubiquinol-cytochrome c reductase subunit 8 [K00418]
  COX8C (105467520): cytochrome c oxidase subunit 8 [K02273]
  NDUFB1 (105467540): LOW QUALITY PROTEIN: NADH dehydrogenase [ubiquinone] 1 beta subcomplex subunit 1 [K03957]
  ATP6AP1 (105467954): V-type proton ATPase subunit S1 [K03662]
  NDUFB3 (105468110): NADH dehydrogenase [ubiquinone] 1 beta subcomplex subunit 3 [K03959]
  NDUFA1 (105468400): NADH dehydrogenase [ubiquinone] 1 alpha subcomplex subunit 1 [K03945]
  NDUFB9 (105468474): NADH dehydrogenase [ubiquinone] 1 beta subcomplex subunit 9 [K03965]
  NDUFC2 (105468808): NADH dehydrogenase [ubiquinone] 1 subunit C2 [K03968]
  ATP5PD (105469147): ATP synthase subunit d, mitochondrial [K02138]
  COX8A (105469497): cytochrome c oxidase subunit 8 [K02273]
  TCIRG1 (105469701): V-type proton ATPase 116 kDa subunit a isoform X1 [K02154]
  LHPP (105470133): phospholysine phosphohistidine inorganic pyrophosphate phosphatase isoform X1 [K11725; EC 3.6.1.1, 3.1.3.-]
  NDUFB4 (105470317): NADH dehydrogenase [ubiquinone] 1 beta subcomplex subunit 4 [K03960]
  COX17 (105470333): cytochrome c oxidase copper chaperone [K02260]
  ATP6V1A (105470428): V-type proton ATPase catalytic subunit A [K02145; EC 7.1.2.2]
  ATP5F1E (105470572): ATP synthase subunit epsilon, mitochondrial [K02135]
  NDUFB2 (105471277): NADH dehydrogenase [ubiquinone] 1 beta subcomplex subunit 2, mitochondrial isoform X1 [K03958]
  105471304: cytochrome c oxidase subunit 7b [K02271]
  ATP6V0A4 (105471305): V-type proton ATPase 116 kDa subunit a [K02154]
  ATP6V1F (105471421): V-type H+-transporting ATPase subunit F [K02151]
  105471449: NADH dehydrogenase (ubiquinone) 1 beta subcomplex subunit 9 [K03965]
  ATP5MC1 (105472333): ATP synthase F(0) complex subunit C1, mitochondrial [K02128]
  ATP6V0A1 (105472412): LOW QUALITY PROTEIN: V-type proton ATPase 116 kDa subunit a [K02154]
  NDUFV3 (105472574): NADH dehydrogenase [ubiquinone] flavoprotein 3, mitochondrial isoform X1 [K03944]
  ATP5PO (105472691): ATP synthase subunit O, mitochondrial [K02137]
  ATP5PF (105472806): ATP synthase-coupling factor 6, mitochondrial isoform X1 [K02131]
  ATP6V1D (105472859): V-type proton ATPase subunit D [K02149]
  105472894: cytochrome c oxidase subunit 5b [K02265]
  COX10 (105473529): protoheme IX farnesyltransferase, mitochondrial isoform X1 [K02257; EC 2.5.1.141]
  105473585: F-type H+-transporting ATPase subunit f [K02130]
  105473724: cytochrome c oxidase subunit 5a [K02264]
  NDUFA10 (105473801): NADH dehydrogenase [ubiquinone] 1 alpha subcomplex subunit 10, mitochondrial isoform X1 [K03954]
  105473956: cytochrome c oxidase subunit 6b [K02267]
  COXFA4L2 (105474110): NADH dehydrogenase [ubiquinone] 1 alpha subcomplex subunit 4-like 2 [K03948]
  ATP5MC2 (105474261): ATP synthase F(0) complex subunit C2, mitochondrial [K02128]
  ATP5F1B (105474375): ATP synthase subunit beta, mitochondrial [K02133; EC 7.1.2.2]
  ATP6V0E2 (105474872): V-type proton ATPase subunit e 2 isoform X1 [K02153]
  COX7C (105475022): cytochrome c oxidase subunit 7c [K02272]
  NDUFA5 (105475029): NADH dehydrogenase [ubiquinone] 1 alpha subcomplex subunit 5 [K03949]
  COXFA4 (105475593): cytochrome c oxidase subunit NDUFA4 [K03948]
  CYCS (105475711): cytochrome c [K08738]
  ATP6V1C1 (105476022): V-type proton ATPase subunit C 1 [K02148]
  COX6C (105476076): cytochrome c oxidase subunit 6c [K02268]
  UQCRB (105476105): ubiquinol-cytochrome c reductase subunit 7 [K00417]
  105476209: cytochrome c oxidase subunit 4 [K02263]
  ATP5MG (105476410): ATP synthase subunit g, mitochondrial [K02140]
  COX11 (105476756): cytochrome c oxidase assembly protein COX11, mitochondrial isoform X1 [K02258]
  105477037: cytochrome c [K08738]
  105477226: LOW QUALITY PROTEIN: V-type proton ATPase catalytic subunit A-like [K02145; EC 7.1.2.2]
  ATP6V0D2 (105477373): LOW QUALITY PROTEIN: V-type proton ATPase subunit d 2 [K02146]
  105477409: NADH dehydrogenase (ubiquinone) 1 alpha subcomplex subunit 5 [K03949]
  105477715: cytochrome c [K08738]
  105478123: cytochrome c oxidase subunit 7c [K02272]
  NDUFB8 (105478395): NADH dehydrogenase [ubiquinone] 1 beta subcomplex subunit 8, mitochondrial [K03964]
  COX15 (105478412): cytochrome c oxidase assembly protein COX15 homolog isoform X1 [K02259; EC 1.17.99.9]
  105478989: NADH dehydrogenase (ubiquinone) 1 alpha subcomplex subunit 11 [K03956]
  ATP5PB (105479212): ATP synthase F(0) complex subunit B1, mitochondrial [K02127]
  COX7A2 (105479441): cytochrome c oxidase subunit 7a [K02270]
  UQCRC1 (105480413): cytochrome b-c1 complex subunit 1, mitochondrial [K00414]
  ATP6V1E1 (105480754): V-type proton ATPase subunit E 1 [K02150]
  ATP6V0E1 (105480885): V-type proton ATPase subunit e 1 [K02153]
  ATP6V1B2 (105482118): V-type proton ATPase subunit B, brain isoform [K02147]
  ATP6V1H (105482300): V-type proton ATPase subunit H isoform X1 [K02144]
  COX6A2 (105482967): cytochrome c oxidase subunit 6a [K02266]
  NDUFA7 (105483089): NADH dehydrogenase [ubiquinone] 1 alpha subcomplex subunit 7 [K03951]
  ATP5MC3 (105483201): ATP synthase F(0) complex subunit C3, mitochondrial [K02128]
  105483680: NADH dehydrogenase (ubiquinone) 1 beta subcomplex subunit 11 [K11351]
  NDUFA12 (105483684): NADH dehydrogenase [ubiquinone] 1 alpha subcomplex subunit 12 [K11352]
  NDUFA9 (105484157): NADH dehydrogenase [ubiquinone] 1 alpha subcomplex subunit 9, mitochondrial isoform X1 [K03953]
  ATP6V1G3 (105484672): V-type proton ATPase subunit G 3 [K02152]
  NDUFA11 (105484859): NADH dehydrogenase [ubiquinone] 1 alpha subcomplex subunit 11 [K03956]
  UQCRC2 (105484999): cytochrome b-c1 complex subunit 2, mitochondrial [K00415]
  NDUFAB1 (105485022): acyl carrier protein, mitochondrial [K03955]
  105485043: cytochrome c [K08738]
  ATP4B (105485243): potassium-transporting ATPase subunit beta [K01543; EC 7.2.2.19]
  NDUFB6 (105485641): NADH dehydrogenase [ubiquinone] 1 beta subcomplex subunit 6 [K03962]
  ATP6V0C (105485794): V-type proton ATPase 16 kDa proteolipid subunit [K02155]
  NDUFB10 (105485828): NADH dehydrogenase [ubiquinone] 1 beta subcomplex subunit 10 [K03966]
  105486029: ubiquinol-cytochrome c reductase subunit 10 [K00420]
  ATP5F1D (105486269): ATP synthase subunit delta, mitochondrial [K02134]
  PPA2 (105486306): inorganic pyrophosphatase 2, mitochondrial [K01507; EC 3.6.1.1]
  ATP6V1C2 (105486488): V-type proton ATPase subunit C 2 isoform X1 [K02148]
  105486922: cytochrome c [K08738]
  ATP6V1G1 (105487083): V-type proton ATPase subunit G 1 [K02152]
  105487134: ubiquinol-cytochrome c reductase subunit 6 [K00416]
  NDUFA8 (105487165): NADH dehydrogenase [ubiquinone] 1 alpha subcomplex subunit 8 [K03952]
  UQCR10 (105487255): ubiquinol-cytochrome c reductase subunit 9 [K00419]
  105487609: cytochrome c [K08738]
  UQCRFS1 (105487652): cytochrome b-c1 complex subunit Rieske, mitochondrial isoform X1 [K00411; EC 7.1.1.8]
  COX7B2 (105487680): cytochrome c oxidase subunit 7b [K02271]
  COX6B2 (105488177): cytochrome c oxidase subunit 6b [K02267]
  105488184: cytochrome c oxidase subunit 7c [K02272]
  CYC1 (105488482): ubiquinol-cytochrome c reductase cytochrome c1 subunit [K00413]
  105489133: NADH dehydrogenase (ubiquinone) 1 alpha/beta subcomplex 1, acyl-carrier protein [K03955]
  105489600: V-type H+-transporting ATPase 16kDa proteolipid subunit [K02155]
  NDUFB5 (105489967): NADH dehydrogenase [ubiquinone] 1 beta subcomplex subunit 5, mitochondrial isoform X1 [K03961]
  COX5B (105490054): cytochrome c oxidase subunit 5b [K02265]
  ATP12A (105490245): potassium-transporting ATPase alpha chain 2 [K01544; EC 7.2.2.19]
  COX5A (105490971): cytochrome c oxidase subunit 5a [K02264]
  ATP6V0D1 (105491422): V-type proton ATPase subunit d 1 [K02146]
  105491771: cytochrome c [K08738]
  NDUFC1 (105493267): NADH dehydrogenase [ubiquinone] 1 subunit C1, mitochondrial [K03967]
  ATP6V0A2 (105493880): V-type proton ATPase 116 kDa subunit a isoform X1 [K02154]
  105493947: cytochrome b-c1 complex subunit Rieske, mitochondrial-like [K00411; EC 7.1.1.8]
  ATP5F1C (105494347): ATP synthase subunit gamma, mitochondrial isoform X1 [K02136]
  COX6A1 (105494743): cytochrome c oxidase subunit 6a [K02266]
  NDUFS5 (105494775): NADH dehydrogenase [ubiquinone] iron-sulfur protein 5 [K03938]
  ATP6V0B (105494897): V-type proton ATPase 21 kDa proteolipid subunit isoform X1 [K03661]
  105494941: NADH dehydrogenase (ubiquinone) Fe-S protein 5 [K03938]
  UQCRH (105494962): ubiquinol-cytochrome c reductase subunit 6 [K00416]
  105495023: cytochrome c [K08738]
  COX7A1 (105495477): cytochrome c oxidase subunit 7a [K02270]
  ATP4A (105495516): potassium-transporting ATPase alpha chain 1 isoform X1 [K01542; EC 7.2.2.19]
  105495842: cytochrome c [K08738]
  COX4I2 (105496160): cytochrome c oxidase subunit 4 [K02263]
  COX4I1 (105496797): cytochrome c oxidase subunit 4 [K02263]
  NDUFA3 (105497018): NADH dehydrogenase [ubiquinone] 1 alpha subcomplex subunit 3 isoform X3 [K03947]
  NDUFB7 (105497061): NADH dehydrogenase [ubiquinone] 1 beta subcomplex subunit 7 [K03963]
  ATP5MF (105497611): ATP synthase subunit f, mitochondrial [K02130]
  NDUFA13 (105497621): NADH dehydrogenase [ubiquinone] 1 alpha subcomplex subunit 13 [K11353]
  ATP6V1G2 (105497639): V-type proton ATPase subunit G 2 [K02152]
  105497820: cytochrome c [K08738]
  105498548: F-type H+-transporting ATPase subunit f [K02130]
  NDUFS4 (105499367): NADH dehydrogenase [ubiquinone] iron-sulfur protein 4, mitochondrial [K03937]
  ATP5F1A (105499588): LOW QUALITY PROTEIN: ATP synthase subunit alpha, mitochondrial [K02132]
  112423181: cytochrome c oxidase subunit 7c [K02272]
  112423470: cytochrome c oxidase subunit 7c [K02272]
  112423489: cytochrome c oxidase subunit 7c [K02272]
  112426545: NADH dehydrogenase (ubiquinone) 1 alpha subcomplex subunit 4 [K03948]
  112426670: NADH dehydrogenase (ubiquinone) 1 beta subcomplex subunit 3 [K03959]
  112426783: cytochrome c oxidase subunit 7c [K02272]
  112426926: cytochrome c oxidase subunit 7c [K02272]
  112427042: cytochrome c oxidase subunit 7c [K02272]
  ATP5ME (112427083): ATP synthase subunit e, mitochondrial [K02129]
  112427459: cytochrome c oxidase subunit 6c [K02268]
  112427778: NADH dehydrogenase (ubiquinone) 1 alpha subcomplex subunit 4 [K03948]
  112428088: cytochrome c [K08738]

[Compounds on the reference map, across all species]
H2O; ATP; NAD+; NADH; Oxygen; ADP; Orthophosphate; Diphosphate; Succinate; H+; Fumarate; Triphosphate

[Modules complete in this genome]
  NADH dehydrogenase (ubiquinone) Fe-S protein/flavoprotein complex, mitochondria (M00143)
  NADH dehydrogenase (ubiquinone) 1 alpha subcomplex (M00146)
  NADH dehydrogenase (ubiquinone) 1 beta subcomplex (M00147)
  Succinate dehydrogenase (ubiquinone) (M00148)
  V-type ATPase, eukaryotes (M00160)
